Galactose metabolism in Hyphomonas polymorpha PS728

Class: Carbohydrate metabolism. Proteins placed by automatic annotation (unreviewed entries).

Member: UDP-glucose 4-epimerase (EC 5.1.3.2). Genes: HPO_15868 (A0A062VD74)
  UDP-alpha-D-glucose = UDP-alpha-D-galactose [RHEA:22168]
